Pathway: Fructose and mannose metabolism - Elizabethkingia anophelis NUHP1
KEGG pathway eao00051
Organism: Elizabethkingia anophelis NUHP1 (Prokaryotes > Bacteria > Bacteroidota > Elizabethkingia)
Projected from a reference pathway through KEGG orthologs, so not all of it need apply to this organism.
Class: Metabolism > Carbohydrate metabolism

GDP-L-Fuc biosynthesis, GDP-Man => GDP-L-Fuc (module M01016, complete in this genome)
1. GDP-mannose => GDP-4-dehydro-6-deoxy-D-mannose. GDP-mannose <=> GDP-4-dehydro-6-deoxy-D-mannose + H2O (R00888, EC 4.2.1.47). Catalysed by GDPmannose 4,6-dehydratase: BD94_3292.
2. GDP-4-dehydro-6-deoxy-D-mannose => GDP-L-fucose. GDP-L-fucose + NADP+ <=> GDP-4-dehydro-6-deoxy-D-mannose + NADPH + H+ (R05692, EC 1.1.1.271). Catalysed by GDP-L-fucose synthase: BD94_3291.

GDP-Man biosynthesis, Fru-6P => GDP-Man (module M01000, complete in this genome)
1. D-Fructose 6-phosphate <=> D-Mannose 6-phosphate. D-Mannose 6-phosphate <=> D-Fructose 6-phosphate (R00772, EC 5.3.1.8). Catalysed by mannose-6-phosphate isomerase: BD94_0400.
2. D-Mannose 6-phosphate <=> D-Mannose 1-phosphate (R01818, EC 5.4.2.8). Catalysed by phosphomannomutase: BD94_0016.
3. D-Mannose 1-phosphate => GDP-mannose. GTP + D-Mannose 1-phosphate <=> Diphosphate + GDP-mannose (R00885, EC 2.7.7.13). Catalysed by mannose-1-phosphate guanylyltransferase: BD94_0131, BD94_3293.

Further reactions
  D-Fructose => D-Fructose 6-phosphate. ATP + D-Fructose <=> ADP + D-Fructose 6-phosphate (R00760, EC 2.7.1.4). Catalysed by fructokinase: BD94_0190.
  D-Fructose 6-phosphate => D-Fructose 1,6-bisphosphate. ATP + D-Fructose 6-phosphate <=> ADP + D-Fructose 1,6-bisphosphate (R00756, EC 2.7.1.11). Catalysed by 6-phosphofructokinase 1: BD94_0726.
  D-Fructose 1,6-bisphosphate => D-Fructose 6-phosphate. D-Fructose 1,6-bisphosphate + H2O <=> D-Fructose 6-phosphate + Orthophosphate (R00762, EC 3.1.3.11). Catalysed by fructose-1,6-bisphosphatase I: BD94_3050.
  D-Fructose 1,6-bisphosphate <=> D-Glyceraldehyde 3-phosphate. D-Fructose 1,6-bisphosphate <=> Glycerone phosphate + D-Glyceraldehyde 3-phosphate (R01068, EC 4.1.2.13). Catalysed by fructose-bisphosphate aldolase, class II: BD94_3960.
  D-Glyceraldehyde 3-phosphate <=> Glycerone phosphate (R01015, EC 5.3.1.1). Catalysed by triosephosphate isomerase (TIM): BD94_1181.
  D-Fructose 1-phosphate <=> Glycerone phosphate + D-Glyceraldehyde (R02568, EC 4.1.2.13). Catalysed by fructose-bisphosphate aldolase, class II: BD94_3960.
  D-Allose 6-phosphate <=> D-Allulose 6-phosphate (R09030, EC 5.3.1.6). Catalysed by ribose 5-phosphate isomerase B: BD94_4069.
  L-Fucono-1,5-lactone => L-Fuconate. L-Fucono-1,5-lactone + H2O <=> L-Fuconate (R10689, EC 3.1.1.120). Catalysed by L-fucono-1,5-lactonase: BD94_3585.
  beta-L-Fucopyranose => L-Fucono-1,5-lactone. beta-L-Fucopyranose + NADP+ <=> L-Fucono-1,5-lactone + NADPH + H+ (R13105, EC 1.1.1.435). Catalysed by L-fucose dehydrogenase: BD94_3584.
  Mannitol <=> D-Fructose. Mannitol + NAD+ <=> D-Fructose + NADH + H+ (R00868, EC 1.1.1.67). Catalysed by mannitol 2-dehydrogenase: BD94_0193.

Other genes on the map
  BD94_3586: L-fucose mutarotase, type [K29028; EC 5.1.3.29]

Compounds on the reference map, across all species
D-Fructose 6-phosphate; D-Fructose; GDP-mannose; Glycerone phosphate; D-Glyceraldehyde 3-phosphate; D-Mannose; (S)-Lactate; L-Sorbose; alpha-D-Glucose; D-Mannose 6-phosphate; GDP-L-fucose; D-Fructose 1,6-bisphosphate; Mannitol; (S)-Lactaldehyde; Mannan; L-Rhamnose; D-Glyceraldehyde; D-Mannose 1-phosphate; D-Mannitol 1-phosphate; beta-D-Fructose 2,6-bisphosphate; D-Sorbitol; L-Rhamnulose; GDP-D-mannuronate; L-Fucose; D-Fructose 1-phosphate; Sorbitol 6-phosphate; L-Fuculose 1-phosphate; L-Rhamnulose 1-phosphate; GDP-4-dehydro-6-deoxy-D-mannose; Fructan; D-Allose; L-Fuconate; L-Fuculose; (Alginate)n; L-Rhamnonate; L-Rhamnofuranose; 1,4-beta-D-Mannan; Sorbose 1-phosphate; D-Allose 6-phosphate; GDP-6-deoxy-D-talose; L-Fucose 1-phosphate; L-Rhamnono-1,4-lactone; GDP-6-deoxy-D-mannose; beta-D-Fructose 2-phosphate; 2-Dehydro-3-deoxy-L-fuconate; 2-Dehydro-3-deoxy-L-rhamnonate; (beta-D-Mannuronate)n; Oligouronide with 4-deoxy-alpha-L-erythro-hex-4-enopyranuronosyl group; ADP-mannose; 2-(alpha-D-Mannosyl)-3-phosphoglycerate; 2-O-(alpha-D-Mannosyl)-D-glycerate; L-Fucono-1,5-lactone; D-Allulose 6-phosphate; 2,4-Diketo-3-deoxy-L-fuconate; beta-L-Fucopyranose

Modules complete in this genome
  GDP-L-Fuc biosynthesis, GDP-Man => GDP-L-Fuc (M01016)
  GDP-Man biosynthesis, Fru-6P => GDP-Man (M01000)

Related pathways
  Glycolysis / Gluconeogenesis; Galactose metabolism; Ascorbate and aldarate metabolism; Amino sugar and nucleotide sugar metabolism; Pyruvate metabolism
